NAD(+) biosynthesis in Bradyrhizobium commune

Class: Cofactor biosynthesis. Proteins placed by automatic annotation (unreviewed entries).

Sub-pathway: iminoaspartate from L-aspartate (dehydrogenase route)
Step 1 of 1: aspartate dehydrogenase (EC 1.4.1.21). Genes: nadX (IC761_09195, A0A7S9H1W0)
  L-aspartate + NAD(+) + H2O = oxaloacetate + NH4(+) + NADH + H(+) [RHEA:11788]
  L-aspartate + NADP(+) + H2O = oxaloacetate + NH4(+) + NADPH + H(+) [RHEA:11784]

Sub-pathway: iminoaspartate from L-aspartate (oxidase route)
Step 1 of 1: L-aspartate oxidase (EC 1.4.3.16). Genes: IC761_26570 (A0A7S9GXN4)
  L-aspartate + O2 = iminosuccinate + H2O2 [RHEA:25876]

Sub-pathway: nicotinate D-ribonucleotide from nicotinate
Step 1 of 1: nicotinate phosphoribosyltransferase (EC 6.3.4.21). Genes: pncB (IC761_28105, A0A7S9GYY6)
  5-phospho-alpha-D-ribose 1-diphosphate + nicotinate + ATP + H2O = nicotinate beta-D-ribonucleotide + ADP + phosphate + diphosphate [RHEA:36163]

Sub-pathway: quinolinate from L-kynurenine
Step 2 of 3: kynureninase (EC 3.7.1.3). Genes: kynU (IC761_20455, A0A7S9D0J8)
  3-hydroxy-L-kynurenine + H2O = 3-hydroxyanthranilate + L-alanine + H(+) [RHEA:25143]
  L-kynurenine + H2O = anthranilate + L-alanine + H(+) [RHEA:16813]

Sub-pathway: quinolinate from iminoaspartate
Step 1 of 1: quinolinate synthase (EC 2.5.1.72). Genes: nadA (IC761_26565, A0A7S9GY03)
  iminosuccinate + dihydroxyacetone phosphate = quinolinate + phosphate + 2 H2O + H(+) [RHEA:25888]

Sub-pathway: nicotinate D-ribonucleotide from quinolinate
Step 1 of 1: nicotinate-nucleotide diphosphorylase (carboxylating) (EC 2.4.2.19). Genes: nadC (IC761_26575, A0A7S9GYP1)
  nicotinate beta-D-ribonucleotide + CO2 + diphosphate = quinolinate + 5-phospho-alpha-D-ribose 1-diphosphate + 2 H(+) [RHEA:12733]

Sub-pathway: deamido-NAD(+) from nicotinate D-ribonucleotide
Step 1 of 1: nicotinate-nucleotide adenylyltransferase (EC 2.7.7.18). Genes: nadD (IC761_02045, A0A7S9D6K5)
  nicotinate beta-D-ribonucleotide + ATP + H(+) = deamido-NAD(+) + diphosphate [RHEA:22860]

Sub-pathway: NAD(+) from deamido-NAD(+) (L-Gln route)
Step 1 of 1: NAD(+) synthase (glutamine-hydrolyzing) (EC 6.3.5.1). Genes: nadE (IC761_22200, A0A7S9D2G7), nadE (IC761_18115, A0A7S9GWK3)
  deamido-NAD(+) + L-glutamine + ATP + H2O = L-glutamate + AMP + diphosphate + NAD(+) + H(+) [RHEA:24384]
